L-arginine biosynthesis II (acetyl cycle)

Organism: Brassica oleracea var. oleracea
Source: Boleracea_oleraceaCyc enzyme list, placed on PMN pathways by enzyme name (computationally predicted pathway/genome database)

Identifier: ARGSYNBSUB-PWY
Pathway class: L-arginine Biosynthesis
Linked pathways: L-glutamate -> L-glutamate Biosynthesis
Evidence in the reference record: computational

Summary (from the reference record of this pathway):
In bacteria, fungi and plants, arginine is synthesized from ornithine. Ornithine can be formed either from the liner pathway (arginine biosynthesis I (via L-ornithine)), or from the cyclic pathway (depicted here). In the linear pathway, acetylornithine deacetylase (NAOD) is required for releasing ornithine from acetylornithine. NAOD activity has not been reported in plants. In the cyclic pathway, acetylornithine:N-acetylglutamate actyltransferase is required for releasing ornithine from acetylornithine. Arabidopsis homologs have been identified for catalyzing each of the steps in arginine biosynthesis. Yet, none has been demonstrated with enzyme activity experimentally.

Steps:
1. acetyl-CoA + L-glutamate => N-acetyl-L-glutamate + coenzyme A + H+ (EC 2.3.1.1; N-ACETYLTRANSFER-RXN)
   enzyme: N-acetylglutamate synthase, encoded by Bo4g030530, Bo1g003490, Bo4g059810, Bo7g118660, Bo9g011220, Bo7g063620, Bo6g124180, Bo4g186990
2. N-acetyl-L-glutamate + ATP => N-acetylglutamyl-phosphate + ADP (EC 2.7.2.8; ACETYLGLUTKIN-RXN)
   enzyme: acetylglutamate kinase, encoded by Bo4g111050, Bo8g091990
   follows step 5
3. H+ + N-acetylglutamyl-phosphate + NADPH => N-acetyl-L-glutamate 5-semialdehyde + NADP+ + phosphate (EC 1.2.1.38; N-ACETYLGLUTPREDUCT-RXN)
   enzyme: N-acetylglutamylphosphate reductase, encoded by Bo9g133050, Bo00795s030
4. L-glutamate + N-acetyl-L-glutamate 5-semialdehyde <=> N-acetyl-L-ornithine + 2-oxoglutarate (EC 2.6.1.11; ACETYLORNTRANSAM-RXN)
   enzyme: N-acetylornithine aminotransferase, encoded by Bo2g095800
5. L-glutamate + N-acetyl-L-ornithine => N-acetyl-L-glutamate + L-ornithine (EC 2.3.1.35; GLUTAMATE-N-ACETYLTRANSFERASE-RXN)
   enzyme: acetylornithine acetyltransferase, encoded by Bo4g030530, Bo9g011220, Bo4g186990
6. 2 ATP + L-glutamine + hydrogen carbonate + H2O => L-glutamate + carbamoyl phosphate + 2 ADP + phosphate + 2 H+ (EC 6.3.5.5; CARBPSYN-RXN)
   enzyme: carbamoyl phosphate synthetase, encoded by Bo6g109090, Bo01383s010, Bo5g061100, Bo9g108260, Bo2g064190
7. L-ornithine + carbamoyl phosphate <=> H+ + L-citrulline + phosphate (EC 2.1.3.3; ORNCARBAMTRANSFER-RXN)
   enzyme: ornithine carbamoyltransferase, encoded by Bo6g086430, Bo2g083680
   follows step 5
8. L-aspartate + L-citrulline + ATP => H+ + L-arginino-succinate + diphosphate + AMP (EC 6.3.4.5; ARGSUCCINSYN-RXN)
   enzyme: argininosuccinate synthase, encoded by Bo7g109780, Bo8g050100, Bo8g050470, Bo1g039360, Bo7g109800
9. L-arginino-succinate => L-arginine + fumarate (EC 4.3.2.1; ARGSUCCINLYA-RXN)
   enzyme: argininosuccinate lyase, encoded by Bo2g010150, Bo3g032290, Bo9g171680

Genes (28): Bo4g030530, Bo1g003490, Bo4g059810, Bo7g118660, Bo9g011220, Bo7g063620, Bo6g124180, Bo4g186990, Bo4g111050, Bo8g091990, Bo9g133050, Bo00795s030, Bo2g095800, Bo6g109090, Bo01383s010, Bo5g061100, Bo9g108260, Bo2g064190, Bo6g086430, Bo2g083680, Bo7g109780, Bo8g050100, Bo8g050470, Bo1g039360, Bo7g109800, Bo2g010150, Bo3g032290, Bo9g171680
